Organism: Salvia bowleyana
Source: MapMan bin assignment (PLAZA 5.0)

Genes assigned to this bin (3):
- SalBow8G1125
- SalBow6G5064
- SalBow4G1593

MapMan bin: Multi-process regulation > RAM (Regulation of Ace2 and Morphogenesis) signalling > NDR-activator component (MOB1/2)
Identifier: 27.12.2
Parent bin: Multi-process regulation > RAM (Regulation of Ace2 and Morphogenesis) signalling
